# Amino sugar and nucleotide sugar metabolism - Mycobacterium shigaense
KEGG pathway mshg00520
Organism: Mycobacterium shigaense (Prokaryotes > Bacteria > Actinomycetota > Mycobacterium)
The steps and any description are KEGG's general ones. This genome's genes are matched to them by orthology.
Class: Metabolism > Glycan biosynthesis and metabolism

## UDP-MurNAc biosynthesis, Fru-6P => UDP-MurNAc (module M00995, complete in this genome)
Step 1: D-Fructose 6-phosphate => D-Glucosamine 6-phosphate. L-Glutamine + D-Fructose 6-phosphate <=> L-Glutamate + D-Glucosamine 6-phosphate (R00768, EC 2.6.1.16). Catalysed by glutamine---fructose-6-phosphate transaminase (isomerizing): glmS (MSG_01004).
Step 2: D-Glucosamine 6-phosphate <=> alpha-D-Glucosamine 1-phosphate. alpha-D-Glucosamine 1-phosphate <=> D-Glucosamine 6-phosphate (R02060, EC 5.4.2.10). Catalysed by phosphoglucosamine mutase: glmM (MSG_00999).
Step 3: alpha-D-Glucosamine 1-phosphate => N-Acetyl-alpha-D-glucosamine 1-phosphate. Acetyl-CoA + alpha-D-Glucosamine 1-phosphate <=> CoA + N-Acetyl-alpha-D-glucosamine 1-phosphate (R05332, EC 2.3.1.157). Catalysed by bifunctional UDP-N-acetylglucosamine pyrophosphorylase / glucosamine-1-phosphate N-acetyltransferase: glmU (MSG_03995).
Step 4: N-Acetyl-alpha-D-glucosamine 1-phosphate => UDP-N-acetyl-alpha-D-glucosamine. UTP + N-Acetyl-alpha-D-glucosamine 1-phosphate <=> Diphosphate + UDP-N-acetyl-alpha-D-glucosamine (R00416, EC 2.7.7.23). Catalysed by bifunctional UDP-N-acetylglucosamine pyrophosphorylase / glucosamine-1-phosphate N-acetyltransferase: glmU.
Step 5: UDP-N-acetyl-alpha-D-glucosamine => UDP-N-acetyl-3-(1-carboxyvinyl)-D-glucosamine. Phosphoenolpyruvate + UDP-N-acetyl-alpha-D-glucosamine <=> UDP-N-acetyl-3-(1-carboxyvinyl)-D-glucosamine + Orthophosphate (R00660, EC 2.5.1.7). Catalysed by UDP-N-acetylglucosamine 1-carboxyvinyltransferase: murA (MSG_03661).
Step 6: UDP-N-acetyl-3-(1-carboxyvinyl)-D-glucosamine => UDP-N-acetylmuramate. UDP-N-acetylmuramate + NAD+ <=> UDP-N-acetyl-3-(1-carboxyvinyl)-D-glucosamine + NADH + H+ (R03191, EC 1.3.1.98). Catalysed by UDP-N-acetylmuramate dehydrogenase: murB (MSG_00700). Alternatively: UDP-N-acetylmuramate + NADP+ <=> UDP-N-acetyl-3-(1-carboxyvinyl)-D-glucosamine + NADPH + H+ (R03192, EC 1.3.1.98). Catalysed by UDP-N-acetylmuramate dehydrogenase: murB.

## UDP-Glc biosynthesis, Glc => UDP-Glc (module M00549, complete in this genome)
Step 1: alpha-D-Glucose => alpha-D-Glucose 6-phosphate. ATP + alpha-D-Glucose <=> ADP + alpha-D-Glucose 6-phosphate (R01786, EC 2.7.1.2). Catalysed by glucokinase: MSG_00849. Alternatively: Polyphosphate + alpha-D-Glucose <=> Polyphosphate + alpha-D-Glucose 6-phosphate (R02189, EC 2.7.1.63). Catalysed by polyphosphate glucokinase: ppgK (MSG_01827).
Step 2: alpha-D-Glucose 6-phosphate <=> D-Glucose 1-phosphate. D-Glucose 1-phosphate <=> alpha-D-Glucose 6-phosphate (R00959, EC 5.4.2.2). Catalysed by phosphoglucomutase: pgm (MSG_01436).
Step 3: D-Glucose 1-phosphate <=> UDP-glucose. UTP + D-Glucose 1-phosphate <=> Diphosphate + UDP-glucose (R00289, EC 2.7.7.9). Catalysed by UTP--glucose-1-phosphate uridylyltransferase: galU (MSG_04056).

## GDP-Man biosynthesis, Fru-6P => GDP-Man (module M01000, complete in this genome)
Step 1: D-Fructose 6-phosphate <=> D-Mannose 6-phosphate. D-Mannose 6-phosphate <=> D-Fructose 6-phosphate (R00772, EC 5.3.1.8). Catalysed by mannose-6-phosphate isomerase: manA (MSG_01187).
Step 2: D-Mannose 6-phosphate <=> D-Mannose 1-phosphate (R01818, EC 5.4.2.8). Catalysed by phosphomannomutase: pmmB (MSG_01126), pmmA (MSG_01185).
Step 3: D-Mannose 1-phosphate <=> GDP-mannose. GTP + D-Mannose 1-phosphate <=> Diphosphate + GDP-mannose (R00885, EC 2.7.7.13). Catalysed by mannose-1-phosphate guanylyltransferase: rmlA2 (MSG_01177).

## UDP-Gal biosynthesis, Gal => UDP-Gal (module M00554, complete in this genome)
Step 1: alpha-D-Galactose => alpha-D-Galactose 1-phosphate. ATP + alpha-D-Galactose <=> ADP + alpha-D-Galactose 1-phosphate (R01092, EC 2.7.1.6). Catalysed by galactokinase: galK (MSG_00813).
Step 2: alpha-D-Galactose 1-phosphate <=> UDP-alpha-D-galactose. UDP-glucose + alpha-D-Galactose 1-phosphate <=> D-Glucose 1-phosphate + UDP-alpha-D-galactose (R00955, EC 2.7.7.12). Catalysed by UDPglucose--hexose-1-phosphate uridylyltransferase: galT (MSG_00812).

## UDP-Galf biosynthesis, UDP-Glc => UDP-Galf (module M01004, complete in this genome)
Step 1: UDP-glucose <=> UDP-alpha-D-galactose (R00291, EC 5.1.3.2). Catalysed by UDP-glucose 4-epimerase: MSG_00719, galE (MSG_04020), rmlB2 (MSG_04629).
Step 2: UDP-alpha-D-galactose <=> UDP-alpha-D-galactofuranose (R00505, EC 5.4.99.9). Catalysed by UDP-galactopyranose mutase: glf (MSG_04881).

## UDP-Xyl/L-Ara biosynthesis, UDP-Glc => UDP-Xyl => UDP-L-Ala (module M00997, partly present)
Step 1: UDP-glucose => UDP-glucuronate. UDP-glucose + H2O + 2 NAD+ <=> UDP-glucuronate + 2 NADH + 2 H+ (R00286, EC 1.1.1.22). Catalysed by UDPglucose 6-dehydrogenase: udgA (MSG_00536), ugd (MSG_04023).
Step 2: UDP-glucuronate => UDP-D-xylose. UDP-glucuronate <=> UDP-D-xylose + CO2 (R01384, EC 4.1.1.35). Catalysed by UDP-glucuronate decarboxylase: MSG_04022.
Step 3: UDP-D-xylose <=> UDP-L-arabinose. Reaction R01473. No gene is listed for this step.

## Further reactions
* N-Acetyl-D-glucosamine 6-phosphate => D-Glucosamine 6-phosphate. N-Acetyl-D-glucosamine 6-phosphate + H2O <=> D-Glucosamine 6-phosphate + Acetate (R02059, EC 3.5.1.25). Catalysed by N-acetylglucosamine-6-phosphate deacetylase: nagA (MSG_01096).
* Chitobiose => N-Acetyl-D-glucosamine. Chitobiose + H2O <=> 2 N-Acetyl-D-glucosamine (R00022, EC 3.2.1.52). Catalysed by beta-N-acetylhexosaminidase: MSG_00437.
* alpha-D-Glucose 6-phosphate <=> beta-D-Fructose 6-phosphate (R02740, EC 5.3.1.9). Catalysed by glucose-6-phosphate isomerase: pgi (MSG_04091).
* alpha-D-Glucose 6-phosphate <=> D-Fructose 6-phosphate (R13199, EC 5.3.1.9). Catalysed by glucose-6-phosphate isomerase: pgi.
* D-Glucose 1-phosphate <=> ADP-glucose. ATP + D-Glucose 1-phosphate <=> Diphosphate + ADP-glucose (R00948, EC 2.7.7.27). Catalysed by glucose-1-phosphate adenylyltransferase: glgC (MSG_03784).
* D-Glucose 1-phosphate <=> CDP-glucose. CTP + D-Glucose 1-phosphate <=> Diphosphate + CDP-glucose (R00956, EC 2.7.7.33). Catalysed by glucose-1-phosphate cytidylyltransferase: rfbF (MSG_02192).
* D-Glucose 1-phosphate => dTDP-glucose. dTTP + D-Glucose 1-phosphate <=> Diphosphate + dTDP-glucose (R02328, EC 2.7.7.24). Catalysed by glucose-1-phosphate thymidylyltransferase: rmlA (MSG_00539).
* UDP-L-arabinose <=> UDP-L-arabinofuranose (R09009, EC 5.4.99.9). Catalysed by UDP-galactopyranose mutase: glf.
* D-Fructose => D-Fructose 6-phosphate. ATP + D-Fructose <=> ADP + D-Fructose 6-phosphate (R00760, EC 2.7.1.4). Catalysed by fructokinase: MSG_04110.

## Compounds on the reference map, across all species
UDP-glucose; D-Glucose; UDP-N-acetyl-alpha-D-glucosamine; UDP-alpha-D-galactose; D-Fructose 6-phosphate; D-Fructose; GDP-mannose; D-Glucose 1-phosphate; N-Acetyl-D-glucosamine; D-Mannose; UDP-glucuronate; D-Xylose; UDP-D-xylose; D-Glucuronate; UDP-N-acetyl-D-galactosamine; D-Arabinose; L-Arabinose; alpha-D-Glucose; D-Mannose 6-phosphate; GDP-L-fucose; D-Glucosamine; D-Galacturonate; D-Glucosamine 6-phosphate; N-Acetyl-D-glucosamine 6-phosphate; GDP-glucose; alpha-D-Galactose 1-phosphate; Chitin; ADP-glucose; CDP-glucose; UDP-D-galacturonate; D-Mannose 1-phosphate; N-Acetyl-D-mannosamine; alpha-D-Glucose 6-phosphate; Pectin; Chitosan; dTDP-glucose; UDP-L-arabinose; GDP-D-mannuronate; alpha-D-Galactose; L-Fucose; UDP-N-acetylmuramate; N-Acetyl-D-galactosamine; UDP-N-acetyl-D-mannosamine; UDP-apiose; Chitobiose; D-Galactosamine; GDP-L-galactose; 1,4-beta-D-Xylan; Arabinan; N-Acetylmuramate; L-Fucose 1-phosphate; UDP-alpha-D-galactofuranose; alpha-D-Xylose 1-phosphate; beta-L-Arabinose 1-phosphate; 1-Phospho-alpha-D-galacturonate; N-Acetyl-D-mannosamine 6-phosphate; N-Acetyl-alpha-D-glucosamine 1-phosphate; UDP-N-acetyl-3-(1-carboxyvinyl)-D-glucosamine; D-Glucuronate 1-phosphate; D-Glucosaminide; alpha-D-Glucosamine 1-phosphate; N-Acetyl-D-galactosamine 6-phosphate; D-Galactosamine 6-phosphate; UDP-6-sulfoquinovose; GDP-L-gulose; alpha-D-Arabinopyranose 1-phosphate; N-Acetylmuramic acid 6-phosphate; GDP-D-arabinopyranose; N-Acetyl-alpha-D-galactosamine 1-phosphate; UDP-L-arabinofuranose; 1,6-Anhydro-N-acetyl-beta-muramate; N-Acetylmuramic acid alpha-1-phosphate; alpha-D-Galactosamine 1-phosphate

## Modules complete in this genome
* UDP-Glc biosynthesis, Glc => UDP-Glc (M00549)
* UDP-Gal biosynthesis, Gal => UDP-Gal (M00554)
* UDP-GlcNAc biosynthesis, prokaryotes, Fru-6P => UDP-GlcNAc (M00909)
* UDP-MurNAc biosynthesis, Fru-6P => UDP-MurNAc (M00995)
* UDP-GlcA/GalA biosynthesis, UDP-Glc => UDP-GlcA => UDP-GalA (M00999)
* UDP-Galf biosynthesis, UDP-Glc => UDP-Galf (M01004)
* GDP-Man biosynthesis, Fru-6P => GDP-Man (M01000)

## Related pathways
* Glycolysis / Gluconeogenesis; Pentose and glucuronate interconversions; Fructose and mannose metabolism; Galactose metabolism; Ascorbate and aldarate metabolism; Starch and sucrose metabolism; Streptomycin biosynthesis; Polyketide sugar unit biosynthesis; Acarbose and validamycin biosynthesis; Biosynthesis of various nucleotide sugars; Peptidoglycan biosynthesis
